# Novobiocin biosynthesis - Haloprofundus sp. MHR1
KEGG pathway halm00401
Organism: Haloprofundus sp. MHR1 (Prokaryotes > Archaea > Methanobacteriota > Haloprofundus)
Projected from a reference pathway through KEGG orthologs, so not all of it need apply to this organism.
Class: Metabolism > Biosynthesis of other secondary metabolites

Reactions
* L-Tyrosine <=> 3-(4-Hydroxyphenyl)pyruvate. L-Tyrosine + 2-Oxoglutarate <=> 3-(4-Hydroxyphenyl)pyruvate + L-Glutamate (R00734, EC 2.6.1.1, 2.6.1.9). Catalysed by aspartate aminotransferase: FCF25_00715, FCF25_12675, FCF25_14975; histidinol-phosphate aminotransferase: FCF25_13085.
* Prephenate => 3-(4-Hydroxyphenyl)pyruvate. Prephenate + NAD+ <=> 3-(4-Hydroxyphenyl)pyruvate + CO2 + NADH + H+ (R01728, EC 1.3.1.12). Catalysed by prephenate dehydrogenase: FCF25_13195.

Compounds on the reference map, across all species
L-Tyrosine; L-Proline; Prephenate; 3-(4-Hydroxyphenyl)pyruvate; Coumermycin A1; Novobiocin; Clorobiocin; 3-Dimethylallyl-4-hydroxyphenylpyruvate; 3-Dimethylallyl-4-hydroxymandelic acid; 3-Dimethylallyl-4-hydroxybenzoate; 3-Dimethylallyl-4-hydroxybenzaldehyde; 3-Dimethylallyl-beta-hydroxy-L-tyrosyl-[pcp]; L-Tyrosyl-[pcp]; beta-Hydroxy-L-tyrosyl-[pcp]; beta-Keto-L-tyrosyl-[pcp]; 2-Hydroxy-beta-keto-L-tyrosyl-[pcp]; 3-Amino-4,7-dihydroxycoumarin; 3-Amino-4,7-dihydroxy-8-chlorocoumarin; L-Prolyl-[pcp]; Chlorobiocic acid; Novclobiocin 105; Novclobiocin 104; Novobiocic acid; Demethyldecarbamoylnovobiocin; Decarbamoylnovobiocin; 3-Methylpyrrole-2,4-dicarboxylic acid; Coumermic acid; Coumermycin D; dTDP-5-dimethyl-L-lyxose; Pyrrole-2-carbonyl-[pcp]; 8-Demethylnovobiocic acid; 5-[[(4,7-Dihydroxy-2-oxo-2H-1-benzopyran-3-yl)amino]carbonyl]-4-methyl-1H-pyrrole-3-carboxylate

Drugs
* Coumermycin (USAN)

Related pathways
* Arginine and proline metabolism; Phenylalanine, tyrosine and tryptophan biosynthesis
